Organism: Bifidobacterium tissieri. Proteins placed by automatic annotation (unreviewed entries).

Other members. Genes: BTIS_1232 (A0A261FFP4)

Pathway: GDP-alpha-D-mannose biosynthesis (nucleotide-sugar biosynthesis) in Bifidobacterium tissieri.
